Pathway: Fatty acid biosynthesis - Candidatus Chlamydia sanziniae
KEGG pathway csaz00061
Organism: Candidatus Chlamydia sanziniae (Prokaryotes > Bacteria > Chlamydiota > Chlamydia)
Derived from the reference map by orthology, which does not show that the pathway is active here.
Class: Metabolism > Lipid metabolism

Fatty acid biosynthesis, elongation (module M00083, complete in this genome):
1. Acetyl-[acyl-carrier protein] + Malonyl-[acyl-carrier protein] => Acetoacetyl-[acp]. Acetyl-[acyl-carrier protein] + Malonyl-[acyl-carrier protein] <=> Acetoacetyl-[acp] + CO2 + Acyl-carrier protein (R04355, EC 2.3.1.179). Catalysed by 3-oxoacyl-[acyl-carrier-protein] synthase II: Cs308_0544.
2. Acetoacetyl-[acp] <=> (3R)-3-Hydroxybutanoyl-[acyl-carrier protein]. (3R)-3-Hydroxybutanoyl-[acyl-carrier protein] + NADP+ <=> Acetoacetyl-[acp] + NADPH + H+ (R04533, EC 1.1.1.100). Catalysed by 3-oxoacyl-[acyl-carrier protein] reductase: Cs308_0868.
3. (3R)-3-Hydroxybutanoyl-[acyl-carrier protein] <=> But-2-enoyl-[acyl-carrier protein]. (3R)-3-Hydroxybutanoyl-[acyl-carrier protein] <=> But-2-enoyl-[acyl-carrier protein] + H2O (R04428, EC 4.2.1.59). Catalysed by 3-hydroxyacyl-[acyl-carrier-protein] dehydratase: Cs308_0282.
4. But-2-enoyl-[acyl-carrier protein] <=> Butyryl-[acp]. Butyryl-[acp] + NAD+ <=> But-2-enoyl-[acyl-carrier protein] + NADH + H+ (R04429, EC 1.3.1.9). Catalysed by enoyl-[acyl-carrier protein] reductase I: Cs308_0968. Alternatively: Butyryl-[acp] + NADP+ <=> But-2-enoyl-[acyl-carrier protein] + NADPH + H+ (R04430, EC 1.3.1.10). Catalysed by enoyl-[acyl-carrier protein] reductase I: Cs308_0968.
5. Butyryl-[acp] + Malonyl-[acyl-carrier protein] => 3-Oxohexanoyl-[acp]. Butyryl-[acp] + Malonyl-[acyl-carrier protein] <=> 3-Oxohexanoyl-[acp] + CO2 + Acyl-carrier protein (R04952, EC 2.3.1.179). Catalysed by 3-oxoacyl-[acyl-carrier-protein] synthase II: Cs308_0544.
6. 3-Oxohexanoyl-[acp] <=> (3R)-3-Hydroxyhexanoyl-[acyl-carrier protein]. (3R)-3-Hydroxyhexanoyl-[acyl-carrier protein] + NADP+ <=> 3-Oxohexanoyl-[acp] + NADPH + H+ (R04953, EC 1.1.1.100). Catalysed by 3-oxoacyl-[acyl-carrier protein] reductase: Cs308_0868.
7. (3R)-3-Hydroxyhexanoyl-[acyl-carrier protein] <=> trans-Hex-2-enoyl-[acp]. (3R)-3-Hydroxyhexanoyl-[acyl-carrier protein] <=> trans-Hex-2-enoyl-[acp] + H2O (R04954, EC 4.2.1.59). Catalysed by 3-hydroxyacyl-[acyl-carrier-protein] dehydratase: Cs308_0282.
8. trans-Hex-2-enoyl-[acp] <=> Hexanoyl-[acp]. Hexanoyl-[acp] + NAD+ <=> trans-Hex-2-enoyl-[acp] + NADH + H+ (R04955, EC 1.3.1.9). Catalysed by enoyl-[acyl-carrier protein] reductase I: Cs308_0968. Alternatively: Hexanoyl-[acp] + NADP+ <=> trans-Hex-2-enoyl-[acp] + NADPH + H+ (R04956, EC 1.3.1.10). Catalysed by enoyl-[acyl-carrier protein] reductase I: Cs308_0968.
9. Hexanoyl-[acp] + Malonyl-[acyl-carrier protein] => 3-Oxooctanoyl-[acp]. Hexanoyl-[acp] + Malonyl-[acyl-carrier protein] <=> 3-Oxooctanoyl-[acp] + CO2 + Acyl-carrier protein (R04957, EC 2.3.1.179). Catalysed by 3-oxoacyl-[acyl-carrier-protein] synthase II: Cs308_0544.
10. 3-Oxooctanoyl-[acp] <=> (3R)-3-Hydroxyoctanoyl-[acyl-carrier protein]. (3R)-3-Hydroxyoctanoyl-[acyl-carrier protein] + NADP+ <=> 3-Oxooctanoyl-[acp] + NADPH + H+ (R04536, EC 1.1.1.100). Catalysed by 3-oxoacyl-[acyl-carrier protein] reductase: Cs308_0868.
11. (3R)-3-Hydroxyoctanoyl-[acyl-carrier protein] <=> trans-Oct-2-enoyl-[acp]. (3R)-3-Hydroxyoctanoyl-[acyl-carrier protein] <=> trans-Oct-2-enoyl-[acp] + H2O (R04537, EC 4.2.1.59). Catalysed by 3-hydroxyacyl-[acyl-carrier-protein] dehydratase: Cs308_0282.
12. trans-Oct-2-enoyl-[acp] <=> Octanoyl-[acp]. Octanoyl-[acp] + NAD+ <=> trans-Oct-2-enoyl-[acp] + NADH + H+ (R04958, EC 1.3.1.9). Catalysed by enoyl-[acyl-carrier protein] reductase I: Cs308_0968. Alternatively: Octanoyl-[acp] + NADP+ <=> trans-Oct-2-enoyl-[acp] + NADPH + H+ (R04959, EC 1.3.1.10). Catalysed by enoyl-[acyl-carrier protein] reductase I: Cs308_0968.
13. Octanoyl-[acp] + Malonyl-[acyl-carrier protein] => 3-Oxodecanoyl-[acp]. Octanoyl-[acp] + Malonyl-[acyl-carrier protein] <=> 3-Oxodecanoyl-[acp] + CO2 + Acyl-carrier protein (R04960, EC 2.3.1.179). Catalysed by 3-oxoacyl-[acyl-carrier-protein] synthase II: Cs308_0544.
14. 3-Oxodecanoyl-[acp] <=> (3R)-3-Hydroxydecanoyl-[acyl-carrier protein]. (3R)-3-Hydroxydecanoyl-[acyl-carrier protein] + NADP+ <=> 3-Oxodecanoyl-[acp] + NADPH (R04534, EC 1.1.1.100). Catalysed by 3-oxoacyl-[acyl-carrier protein] reductase: Cs308_0868.
15. (3R)-3-Hydroxydecanoyl-[acyl-carrier protein] <=> trans-Dec-2-enoyl-[acp]. (3R)-3-Hydroxydecanoyl-[acyl-carrier protein] <=> trans-Dec-2-enoyl-[acp] + H2O (R04535, EC 4.2.1.59). Catalysed by 3-hydroxyacyl-[acyl-carrier-protein] dehydratase: Cs308_0282.
16. trans-Dec-2-enoyl-[acp] <=> Decanoyl-[acp]. Decanoyl-[acp] + NAD+ <=> trans-Dec-2-enoyl-[acp] + NADH + H+ (R04961, EC 1.3.1.9). Catalysed by enoyl-[acyl-carrier protein] reductase I: Cs308_0968. Alternatively: Decanoyl-[acp] + NADP+ <=> trans-Dec-2-enoyl-[acp] + NADPH + H+ (R04962, EC 1.3.1.10). Catalysed by enoyl-[acyl-carrier protein] reductase I: Cs308_0968.
17. Decanoyl-[acp] + Malonyl-[acyl-carrier protein] => 3-Oxododecanoyl-[acp]. Decanoyl-[acp] + Malonyl-[acyl-carrier protein] <=> 3-Oxododecanoyl-[acp] + CO2 + Acyl-carrier protein (R04963, EC 2.3.1.179). Catalysed by 3-oxoacyl-[acyl-carrier-protein] synthase II: Cs308_0544.
18. 3-Oxododecanoyl-[acp] <=> (3R)-3-Hydroxydodecanoyl-[acyl-carrier protein]. (3R)-3-Hydroxydodecanoyl-[acyl-carrier protein] + NADP+ <=> 3-Oxododecanoyl-[acp] + NADPH + H+ (R04964, EC 1.1.1.100). Catalysed by 3-oxoacyl-[acyl-carrier protein] reductase: Cs308_0868.
19. (3R)-3-Hydroxydodecanoyl-[acyl-carrier protein] <=> trans-Dodec-2-enoyl-[acp]. (3R)-3-Hydroxydodecanoyl-[acyl-carrier protein] <=> trans-Dodec-2-enoyl-[acp] + H2O (R04965, EC 4.2.1.59). Catalysed by 3-hydroxyacyl-[acyl-carrier-protein] dehydratase: Cs308_0282.
20. trans-Dodec-2-enoyl-[acp] <=> Dodecanoyl-[acyl-carrier protein]. Dodecanoyl-[acyl-carrier protein] + NAD+ <=> trans-Dodec-2-enoyl-[acp] + NADH + H+ (R04724, EC 1.3.1.9). Catalysed by enoyl-[acyl-carrier protein] reductase I: Cs308_0968. Alternatively: Dodecanoyl-[acyl-carrier protein] + NADP+ <=> trans-Dodec-2-enoyl-[acp] + NADPH + H+ (R04725, EC 1.3.1.10). Catalysed by enoyl-[acyl-carrier protein] reductase I: Cs308_0968.
21. Dodecanoyl-[acyl-carrier protein] + Malonyl-[acyl-carrier protein] => 3-Oxotetradecanoyl-[acp]. Dodecanoyl-[acyl-carrier protein] + Malonyl-[acyl-carrier protein] <=> 3-Oxotetradecanoyl-[acp] + CO2 + Acyl-carrier protein (R04726, EC 2.3.1.179). Catalysed by 3-oxoacyl-[acyl-carrier-protein] synthase II: Cs308_0544.
22. 3-Oxotetradecanoyl-[acp] <=> (3R)-3-Hydroxytetradecanoyl-[acyl-carrier protein]. (3R)-3-Hydroxytetradecanoyl-[acyl-carrier protein] + NADP+ <=> 3-Oxotetradecanoyl-[acp] + NADPH + H+ (R04566, EC 1.1.1.100). Catalysed by 3-oxoacyl-[acyl-carrier protein] reductase: Cs308_0868.
23. (3R)-3-Hydroxytetradecanoyl-[acyl-carrier protein] <=> trans-Tetradec-2-enoyl-[acp]. (3R)-3-Hydroxytetradecanoyl-[acyl-carrier protein] <=> trans-Tetradec-2-enoyl-[acp] + H2O (R04568, EC 4.2.1.59). Catalysed by 3-hydroxyacyl-[acyl-carrier-protein] dehydratase: Cs308_0282.
24. trans-Tetradec-2-enoyl-[acp] <=> Tetradecanoyl-[acp]. Tetradecanoyl-[acp] + NAD+ <=> trans-Tetradec-2-enoyl-[acp] + NADH + H+ (R04966, EC 1.3.1.9). Catalysed by enoyl-[acyl-carrier protein] reductase I: Cs308_0968. Alternatively: Tetradecanoyl-[acp] + NADP+ <=> trans-Tetradec-2-enoyl-[acp] + NADPH + H+ (R04967, EC 1.3.1.10). Catalysed by enoyl-[acyl-carrier protein] reductase I: Cs308_0968.
25. Tetradecanoyl-[acp] + Malonyl-[acyl-carrier protein] => 3-Oxohexadecanoyl-[acp]. Tetradecanoyl-[acp] + Malonyl-[acyl-carrier protein] <=> 3-Oxohexadecanoyl-[acp] + CO2 + Acyl-carrier protein (R04968, EC 2.3.1.179). Catalysed by 3-oxoacyl-[acyl-carrier-protein] synthase II: Cs308_0544.
26. 3-Oxohexadecanoyl-[acp] <=> (3R)-3-Hydroxypalmitoyl-[acyl-carrier protein]. (3R)-3-Hydroxypalmitoyl-[acyl-carrier protein] + NADP+ <=> 3-Oxohexadecanoyl-[acp] + NADPH + H+ (R04543, EC 1.1.1.100). Catalysed by 3-oxoacyl-[acyl-carrier protein] reductase: Cs308_0868.
27. (3R)-3-Hydroxypalmitoyl-[acyl-carrier protein] <=> trans-Hexadec-2-enoyl-[acp]. (3R)-3-Hydroxypalmitoyl-[acyl-carrier protein] <=> trans-Hexadec-2-enoyl-[acp] + H2O (R04544, EC 4.2.1.59). Catalysed by 3-hydroxyacyl-[acyl-carrier-protein] dehydratase: Cs308_0282.
28. trans-Hexadec-2-enoyl-[acp] <=> Hexadecanoyl-[acp]. Hexadecanoyl-[acp] + NAD+ <=> trans-Hexadec-2-enoyl-[acp] + NADH + H+ (R04969, EC 1.3.1.9). Catalysed by enoyl-[acyl-carrier protein] reductase I: Cs308_0968. Alternatively: Hexadecanoyl-[acp] + NADP+ <=> trans-Hexadec-2-enoyl-[acp] + NADPH + H+ (R04970, EC 1.3.1.10). Catalysed by enoyl-[acyl-carrier protein] reductase I: Cs308_0968.

Fatty acid biosynthesis, initiation (module M00082, partly present):
1. Acetyl-CoA <=> Malonyl-CoA. ATP + Acetyl-CoA + HCO3- <=> ADP + Orthophosphate + Malonyl-CoA (R00742, EC 6.4.1.2). Catalysed by acetyl-CoA carboxylase, biotin carboxylase subunit: Cs308_0800; acetyl-CoA carboxylase carboxyl transferase subunit beta: Cs308_0005; acetyl-CoA carboxylase biotin carboxyl carrier protein: Cs308_0799.
2. Malonyl-CoA => Malonyl-[acyl-carrier protein]. Malonyl-CoA + Acyl-carrier protein <=> CoA + Malonyl-[acyl-carrier protein] (R01626, EC 2.3.1.39). Catalysed by [acyl-carrier-protein] S-malonyltransferase: Cs308_0869.
3. From the substrate of step 1: Acetyl-CoA => Acetyl-[acyl-carrier protein]. Reaction R01624. No gene is listed for this step.
4. Acetyl-[acyl-carrier protein] + Malonyl-[acyl-carrier protein] => Acetoacetyl-[acp]. Reaction R04355 (Cs308_0544), as in step 1 of module M00083.
Alternative to steps 3-4: Acetyl-CoA + Malonyl-[acyl-carrier protein] => Acetoacetyl-[acp]. Acetyl-CoA + Malonyl-[acyl-carrier protein] <=> Acetoacetyl-[acp] + CoA + CO2 (R10707, EC 2.3.1.180). Catalysed by 3-oxoacyl-[acyl-carrier-protein] synthase III: Cs308_0870.

Further reactions:
Acyl-[acyl-carrier protein] + Malonyl-[acyl-carrier protein] => 3-Oxoacyl-[acyl-carrier protein]. Acyl-[acyl-carrier protein] + Malonyl-[acyl-carrier protein] <=> 3-Oxoacyl-[acyl-carrier protein] + CO2 + Acyl-carrier protein (R02768, EC 2.3.1.179). Catalysed by 3-oxoacyl-[acyl-carrier-protein] synthase II: Cs308_0544.
3-Oxoacyl-[acyl-carrier protein] <=> (3R)-3-Hydroxyacyl-[acyl-carrier protein]. (3R)-3-Hydroxyacyl-[acyl-carrier protein] + NADP+ <=> 3-Oxoacyl-[acyl-carrier protein] + NADPH + H+ (R02767, EC 1.1.1.100). Catalysed by 3-oxoacyl-[acyl-carrier protein] reductase: Cs308_0868.
(3R)-3-Hydroxyacyl-[acyl-carrier protein] <=> trans-2,3-Dehydroacyl-[acyl-carrier protein]. (3R)-3-Hydroxyacyl-[acyl-carrier protein] <=> trans-2,3-Dehydroacyl-[acyl-carrier protein] + H2O (R10208, EC 4.2.1.59). Catalysed by 3-hydroxyacyl-[acyl-carrier-protein] dehydratase: Cs308_0282.
trans-2,3-Dehydroacyl-[acyl-carrier protein] <=> Acyl-[acyl-carrier protein]. Acyl-[acyl-carrier protein] + NAD+ <=> trans-2,3-Dehydroacyl-[acyl-carrier protein] + NADH + H+ (R01403, EC 1.3.1.9). Catalysed by enoyl-[acyl-carrier protein] reductase I: Cs308_0968.
trans-2,3-Dehydroacyl-[acyl-carrier protein] <=> Acyl-[acyl-carrier protein]. Acyl-[acyl-carrier protein] + NADP+ <=> trans-2,3-Dehydroacyl-[acyl-carrier protein] + NADPH + H+ (R01404, EC 1.3.1.10). Catalysed by enoyl-[acyl-carrier protein] reductase I: Cs308_0968.
Hexadecanoyl-[acp] + Malonyl-[acyl-carrier protein] => 3-Oxostearoyl-[acp]. Hexadecanoyl-[acp] + Malonyl-[acyl-carrier protein] <=> 3-Oxostearoyl-[acp] + Acyl-carrier protein + CO2 (R07762, EC 2.3.1.179). Catalysed by 3-oxoacyl-[acyl-carrier-protein] synthase II: Cs308_0544.
3-Oxostearoyl-[acp] <=> (3R)-3-Hydroxyoctadecanoyl-[acyl-carrier protein]. 3-Oxostearoyl-[acp] + NADPH + H+ <=> (3R)-3-Hydroxyoctadecanoyl-[acyl-carrier protein] + NADP+ (R07763, EC 1.1.1.100). Catalysed by 3-oxoacyl-[acyl-carrier protein] reductase: Cs308_0868.
(3R)-3-Hydroxyoctadecanoyl-[acyl-carrier protein] <=> (2E)-Octadecenoyl-[acp]. (3R)-3-Hydroxyoctadecanoyl-[acyl-carrier protein] <=> (2E)-Octadecenoyl-[acp] + H2O (R07764, EC 2.3.1.-, 4.2.1.-). Catalysed by 3-hydroxyacyl-[acyl-carrier-protein] dehydratase: Cs308_0282.
(2E)-Octadecenoyl-[acp] <=> Octadecanoyl-[acyl-carrier protein]. (2E)-Octadecenoyl-[acp] + NADH + H+ <=> Octadecanoyl-[acyl-carrier protein] + NAD+ (R07765, EC 1.3.1.9). Catalysed by enoyl-[acyl-carrier protein] reductase I: Cs308_0968.

Modules complete in this genome:
Fatty acid biosynthesis, elongation (M00083)
